Carbon fixation in photosynthetic organisms - Streptococcus ferus
KEGG pathway sfer00710
Organism: Streptococcus ferus (Prokaryotes > Bacteria > Bacilli > Streptococcus)
Derived from the reference map by orthology, which does not show that the pathway is active here.
Class: Metabolism > Energy metabolism

Reductive pentose phosphate cycle (Calvin cycle) (module M00165, partly present):
1) CO2 + D-Ribulose 1,5-bisphosphate => 3-Phospho-D-glycerate. Reaction R00024. No gene is listed for this step.
2) 3-Phospho-D-glycerate => 3-Phospho-D-glyceroyl phosphate. ATP + 3-Phospho-D-glycerate <=> ADP + 3-Phospho-D-glyceroyl phosphate (R01512, EC 2.7.2.3). Catalysed by phosphoglycerate kinase: pgk (NCTC12278_01680).
3) 3-Phospho-D-glyceroyl phosphate => D-Glyceraldehyde 3-phosphate. D-Glyceraldehyde 3-phosphate + Orthophosphate + NAD+ <=> 3-Phospho-D-glyceroyl phosphate + NADH + H+ (R01061, EC 1.2.1.12). Catalysed by glyceraldehyde 3-phosphate dehydrogenase (phosphorylating): gapA (NCTC12278_01681).
4) D-Glyceraldehyde 3-phosphate <=> Glycerone phosphate (R01015, EC 5.3.1.1). Catalysed by triosephosphate isomerase (TIM): tpiA (NCTC12278_01324).
5) D-Glyceraldehyde 3-phosphate + Glycerone phosphate => D-Fructose 1,6-bisphosphate. D-Fructose 1,6-bisphosphate <=> Glycerone phosphate + D-Glyceraldehyde 3-phosphate (R01068, EC 4.1.2.13). Catalysed by fructose-bisphosphate aldolase, class II: fbaA (NCTC12278_00252).
6) D-Fructose 1,6-bisphosphate => D-Fructose 6-phosphate. Reaction R00762. No gene is listed for this step.
7) D-Fructose 6-phosphate + D-Glyceraldehyde 3-phosphate <=> D-Erythrose 4-phosphate + D-Xylulose 5-phosphate (R01067, EC 2.2.1.1). Catalysed by transketolase: dxs (NCTC12278_01610), tktA (NCTC12278_01611), tkt (NCTC12278_01774).
8) D-Erythrose 4-phosphate + Glycerone phosphate => Sedoheptulose 1,7-bisphosphate. Sedoheptulose 1,7-bisphosphate <=> Glycerone phosphate + D-Erythrose 4-phosphate (R01829, EC 4.1.2.13). Catalysed by fructose-bisphosphate aldolase, class II: fbaA.
9) From the product of step 7: D-Erythrose 4-phosphate + D-Fructose 6-phosphate => Sedoheptulose 7-phosphate + D-Glyceraldehyde 3-phosphate. Reaction R08575. No gene is listed for this step.
10) From the product of step 8: Sedoheptulose 1,7-bisphosphate => Sedoheptulose 7-phosphate. Reaction R01845. No gene is listed for this step.
11) Sedoheptulose 7-phosphate + D-Glyceraldehyde 3-phosphate <=> D-Ribose 5-phosphate + D-Xylulose 5-phosphate (R01641, EC 2.2.1.1). Catalysed by transketolase: dxs, tktA, tkt.
12) D-Ribose 5-phosphate <=> D-Ribulose 5-phosphate (R01056, EC 5.3.1.6). Catalysed by ribose 5-phosphate isomerase A: rpiA (NCTC12278_00803).
13) From the product of step 11: D-Xylulose 5-phosphate => D-Ribulose 5-phosphate. D-Ribulose 5-phosphate <=> D-Xylulose 5-phosphate (R01529, EC 5.1.3.1). Catalysed by ribulose-phosphate 3-epimerase: rpe (NCTC12278_01689).
14) D-Ribulose 5-phosphate => D-Ribulose 1,5-bisphosphate. Reaction R01523. No gene is listed for this step.

C4-dicarboxylic acid cycle, phosphoenolpyruvate carboxykinase type (module M00170, partly present):
1) Phosphoenolpyruvate => Oxaloacetate. Orthophosphate + Oxaloacetate <=> H2O + Phosphoenolpyruvate + CO2 (R00345, EC 4.1.1.31). Catalysed by phosphoenolpyruvate carboxylase: ppc (NCTC12278_01332).
2) Oxaloacetate <=> L-Aspartate. Reaction R00355. No gene is listed for this step.
3) L-Aspartate <=> Oxaloacetate. Reaction R00355. No gene is listed for this step.
4) Oxaloacetate => Phosphoenolpyruvate. ATP + Oxaloacetate <=> ADP + Phosphoenolpyruvate + CO2 (R00341, EC 4.1.1.49). Catalysed by phosphoenolpyruvate carboxykinase (ATP): NCTC12278_00597.
